# Caprolactam degradation - Ralstonia solanacearum PSI07
KEGG pathway rsl00930
Organism: Ralstonia solanacearum PSI07 (Prokaryotes > Bacteria > Betaproteobacteria > Ralstonia)
Projected from a reference pathway through KEGG orthologs, so not all of it need apply to this organism.
Class: Metabolism > Xenobiotics biodegradation and metabolism

## Reactions
* epsilon-Caprolactone => 6-Hydroxyhexanoic acid. epsilon-Caprolactone + H2O <=> 6-Hydroxyhexanoic acid (R03751, EC 3.1.1.83). Catalysed by epsilon-lactone hydrolase: RPSI07_2931.
* Adipyl-CoA => 5-Carboxy-2-pentenoyl-CoA. Adipyl-CoA + FAD <=> 5-Carboxy-2-pentenoyl-CoA + FADH2 (R06943, EC 1.3.99.-). Catalysed by acyl-CoA dehydrogenase: RPSI07_mp0590.
* 5-Carboxy-2-pentenoyl-CoA => (3S)-3-Hydroxyadipyl-CoA. 5-Carboxy-2-pentenoyl-CoA + H2O <=> (3S)-3-Hydroxyadipyl-CoA (R06942, EC 4.2.1.17). Catalysed by enoyl-CoA hydratase: paaF (RPSI07_0632).
* Cyclohexyl isocyanide => N-Cyclohexylformamide. N-Cyclohexylformamide <=> Cyclohexyl isocyanide + H2O (R05771, EC 4.2.1.103). Catalysed by cyclohexyl-isocyanide hydratase: RPSI07_mp0745.
